A KEGG organism pathway
Organism: Corynebacterium qintianiae (Prokaryotes > Bacteria > Actinomycetota > Corynebacterium)
The steps and any description are KEGG's general ones. This genome's genes are matched to them by orthology.

Reactions:
* 5-Oxopentanoate <=> Glutarate. 5-Oxopentanoate + NAD+ + H2O <=> Glutarate + NADH + H+ (R02401, EC 1.2.1.20). Catalysed by succinate-semialdehyde dehydrogenase / glutarate-semialdehyde dehydrogenase: G7Y29_07700, G7Y29_01495.
* Glutaryl-CoA => Crotonoyl-CoA. Glutaryl-CoA + Electron-transferring flavoprotein <=> Crotonoyl-CoA + Reduced electron-transferring flavoprotein + CO2 (R02488, EC 1.3.8.6). Catalysed by glutaryl-CoA dehydrogenase: G7Y29_08255, G7Y29_08265.
* (S)-3-Hydroxybutanoyl-CoA <=> Acetoacetyl-CoA. (S)-3-Hydroxybutanoyl-CoA + NAD+ <=> Acetoacetyl-CoA + NADH + H+ (R01975, EC 1.1.1.35). Catalysed by 3-hydroxyacyl-CoA dehydrogenase: G7Y29_04715.
* Acetoacetyl-CoA => Acetyl-CoA. 2 Acetyl-CoA <=> CoA + Acetoacetyl-CoA (R00238, EC 2.3.1.9). Catalysed by acetyl-CoA C-acetyltransferase: G7Y29_07510, G7Y29_08275.
* Enzyme N6-(dihydrolipoyl)lysine => Enzyme N6-(lipoyl)lysine. Enzyme N6-(dihydrolipoyl)lysine + NAD+ <=> Enzyme N6-(lipoyl)lysine + NADH + H+ (R07618, EC 1.8.1.4). Catalysed by dihydrolipoyl dehydrogenase: lpdA (G7Y29_01060).

This pathway is Lysine degradation - Corynebacterium qintianiae.
KEGG pathway cqn00310
Class: Metabolism > Amino acid metabolism
